Geraniol degradation in Krokinobacter sp. (strain 4H-3-7-5)
Subsystem of Path2Models BMID000000140497, a genome-scale metabolic model of Krokinobacter sp. (strain 4H-3-7-5). It holds 3 reactions and 2 genes.
The model assigns no subsystems; reactions are grouped by the KEGG pathway of their KEGG reaction, so a group may be only a fragment of its pathway. Arrows are two-way because the pipeline did not curate directions.

- CoA + 5-methyl-3-oxo-4-hexenoyl-CoA <-> acetyl-CoA(4-) + 3-methylbut-2-enoyl-CoA in the intracellular. 3-methylcrotonyl-CoA:acetyl-CoA C-acyltransferase (EC 2.3.1.16), encoded by Krodi_2827. KEGG R08095.
- CoA + 7-methyl-3-oxooct-6-enoyl-CoA OK <-> acetyl-CoA(4-) + 5-methylhex-4-enoyl-CoA in the intracellular. 7-methyl-3-oxo-6-octenoyl-CoA:acetyl-CoA C-acyltransferase (EC 2.3.1.-, 2.3.1.16), encoded by Krodi_2827. KEGG R08091.
- 4 H(+) + acetate + 7-methyl-3-oxooct-6-enoyl-CoA OK <-> 4 H(+) + 3-hydroxy-3-(4-methylpent-3-en-1-yl)glutaryl-CoA(5-) in the intracellular. 3-hydroxy-3-(4-methylpent-3-en-1-yl)glutaryl-CoA acetate-lyase (7-methyl-3-oxooct-6-enoyl-CoA-forming) (EC 4.1.3.26, 4.1.3.4), encoded by Krodi_2839. KEGG R08090.